Methylglyoxal Metabolism in Stenotrophomonas chelatiphaga DSM 21508
Subsystem of EMBL GEMs Stenotrophomonas chelatiphaga DSM 21508, a genome-scale metabolic model of Stenotrophomonas chelatiphaga DSM 21508. It holds 5 reactions and 7 genes.
The model file names no subsystems; reactions are grouped by the subsystem or pathway that their identifiers have in BiGG, VMH, KEGG or MetaCyc, so a group may be only a fragment of its pathway.

1. Methylglyoxal synthase, EC 4.2.3.3
   Dihydroxyacetone phosphate => Methylglyoxal + Phosphate  (cytosol)
   Genes: WP_057508943.1 (can also be spontaneous)

2. Aldose reductase (methylglyoxal), EC 1.1.1.-
   H+ + Methylglyoxal + NADPH => Acetol + NADP+  (cytosol)
   Genes: WP_057507148.1 or WP_057507838.1

3. L-Lactaldehyde:NADP+ 1-oxidoreductase, EC 1.2.1.49
   H+ + Methylglyoxal + NADPH => L-Lactaldehyde + NADP+  (cytosol)

4. Lactoylglutathione lyase, EC 4.4.1.5
   Reduced glutathione + Methylglyoxal => (R)-S-Lactoylglutathione  (cytosol)
   Genes: WP_057508743.1 or WP_057508877.1

5. Hydroxyacylglutathione hydrolase, EC 3.1.2.6
   H2O + (R)-S-Lactoylglutathione => Reduced glutathione + H+ + D-Lactate  (cytosol)
   Genes: WP_057506974.1 or WP_057687349.1